# Lipid metabolism > lipid degradation > sphingolipid degradation > ceramidase activities > alkaline ceramidase (ACER)

Organism: Lupinus albus
Source: MapMan bin assignment (PLAZA 5.0)

Genes assigned to this bin (3):
- Lalb_Chr18g0056921
- Lalb_Chr12g0196001
- Lalb_Chr07g0177001

Identifier: 5.7.5.2.2
Parent bin: Lipid metabolism > lipid degradation > sphingolipid degradation > ceramidase activities
